Pathway: Selenocompound metabolism - Kordiimonas sp. SCSIO 12610
KEGG pathway koz00450
Organism: Kordiimonas sp. SCSIO 12610 (Prokaryotes > Bacteria > Alphaproteobacteria > Kordiimonas)
Genes are placed on KEGG's reference pathway by orthology. The organism may not use every step.
Only part of this genome's gene assignments is listed here.
Class: Metabolism > Metabolism of other amino acids

Reactions
L-Selenocysteine => L-Alanine + Hydrogen selenide. L-Selenocysteine + Reduced acceptor <=> Hydrogen selenide + L-Alanine + Acceptor (R03599, EC 4.4.1.16). Catalysed by cysteine desulfurase / selenocysteine lyase: KFF44_16110.
Selenate => Adenylyl selenate. ATP + Selenate <=> Diphosphate + Adenylyl selenate (R04929, EC 2.7.7.4). Catalysed by bifunctional enzyme CysN/CysC: cysN (KFF44_11930); sulfate adenylyltransferase subunit 2: cysD (KFF44_11925).
L-Selenocystathionine => Selenohomocysteine. L-Selenocystathionine + H2O <=> Selenohomocysteine + Ammonia + Pyruvate (R04941, EC 4.4.1.13). Catalysed by cysteine-S-conjugate beta-lyase: metC (KFF44_06985).
Selenohomocysteine => L-Selenomethionine. Selenohomocysteine + 5-Methyltetrahydropteroyltri-L-glutamate <=> L-Selenomethionine + Tetrahydropteroyltri-L-glutamate (R09365, EC 2.1.1.13). Catalysed by 5-methyltetrahydrofolate--homocysteine methyltransferase: metH (KFF44_11745).
L-Selenomethionine => Selenomethionyl-tRNA(Met). ATP + L-Selenomethionine + tRNA(Met) <=> AMP + Diphosphate + Selenomethionyl-tRNA(Met) (R04773, EC 6.1.1.10). Catalysed by methionyl-tRNA synthetase: KFF44_08795.
Selenite => Hydrogen selenide. Hydrogen selenide + 3 NADP+ + 3 H2O <=> Selenite + 3 NADPH + 5 H+ (R03596, EC 1.8.1.9). Catalysed by thioredoxin reductase (NADPH): trxB (KFF44_14305).
Methylselenic acid => Methaneselenol. 2 NADPH + 2 H+ + Methylselenic acid <=> 2 NADP+ + 2 H2O + Methaneselenol (R09372, EC 1.8.1.9). Catalysed by thioredoxin reductase (NADPH): trxB.
